Chromatin organisation > DNA methylation > RNA-independent DNA methylation > DDM1 chromatin remodeling factor
Ostreococcus lucimarinus, MapMan bin assignment (Mercator4 X4, Ensembl Plants 39)

Identifier: 12.5.3.1
Parent bin: Chromatin organisation > DNA methylation > RNA-independent DNA methylation

Genes assigned to this bin (1):
- CHR3504 (predicted protein)
